Pathway: Monobactam biosynthesis - Bradyrhizobium oligotrophicum
KEGG pathway aol00261
Organism: Bradyrhizobium oligotrophicum (Prokaryotes > Bacteria > Alphaproteobacteria > Bradyrhizobium)
Projected from a reference pathway through KEGG orthologs, so not all of it need apply to this organism.
Class: Metabolism > Biosynthesis of other secondary metabolites

[Reactions]
L-4-Hydroxyphenylglycine + L-Arginine + L-Serine => Nocardicin G. 5 ATP + 3 L-4-Hydroxyphenylglycine + L-Arginine + L-Serine + H2O <=> 5 AMP + 5 Diphosphate + Nocardicin G + L-4-Hydroxyphenylglycyl-L-arginine (R10880). Catalysed by MbtH protein: S58_29190, S58_53120.
L-Aspartate => 4-Phospho-L-aspartate. ATP + L-Aspartate <=> ADP + 4-Phospho-L-aspartate (R00480, EC 2.7.2.4). Catalysed by aspartate kinase: S58_70700.
Sulfate => Adenylyl sulfate. ATP + Sulfate <=> Diphosphate + Adenylyl sulfate (R00529, EC 2.7.7.4). Catalysed by bifunctional enzyme CysN/CysC: S58_03490, S58_11700; sulfate adenylyltransferase subunit 2: S58_03500, S58_11710.
Pyruvate + L-Aspartate 4-semialdehyde => (2S,4S)-4-Hydroxy-2,3,4,5-tetrahydrodipicolinate. L-Aspartate 4-semialdehyde + Pyruvate <=> (2S,4S)-4-Hydroxy-2,3,4,5-tetrahydrodipicolinate + H2O (R10147, EC 4.3.3.7). Catalysed by 4-hydroxy-tetrahydrodipicolinate synthase: S58_11390, S58_13500, S58_15250, S58_30670, S58_32670, S58_59790.
(2S,4S)-4-Hydroxy-2,3,4,5-tetrahydrodipicolinate => 2,3,4,5-Tetrahydrodipicolinate. 2,3,4,5-Tetrahydrodipicolinate + NAD+ + H2O <=> (2S,4S)-4-Hydroxy-2,3,4,5-tetrahydrodipicolinate + NADH + H+ (R04198, EC 1.17.1.8). Catalysed by 4-hydroxy-tetrahydrodipicolinate reductase: S58_01730.
(2S,4S)-4-Hydroxy-2,3,4,5-tetrahydrodipicolinate => 2,3,4,5-Tetrahydrodipicolinate. 2,3,4,5-Tetrahydrodipicolinate + NADP+ + H2O <=> (2S,4S)-4-Hydroxy-2,3,4,5-tetrahydrodipicolinate + NADPH + H+ (R04199, EC 1.17.1.8). Catalysed by 4-hydroxy-tetrahydrodipicolinate reductase: S58_01730.

[Other genes on the map]
S58_03670: aspartate-semialdehyde dehydrogenase [K00133; EC 1.2.1.11]
S58_40150: aspartate-semialdehyde dehydrogenase [K00133; EC 1.2.1.11]
